Fatty acid biosynthesis in Thermothielavioides terrestris NRRL 8126

Class: Lipid metabolism. Proteins placed by automatic annotation (unreviewed entries).

Member: very-long-chain (3R)-3-hydroxyacyl-CoA dehydratase (EC 4.2.1.134). Genes: THITE_2023698 (G2RBH9)
  a very-long-chain (3R)-3-hydroxyacyl-CoA = a very-long-chain (2E)-enoyl-CoA + H2O [RHEA:45812]
Member: very-long-chain 3-oxoacyl-CoA reductase (EC 1.1.1.330). Genes: THITE_2114503 (G2R040)
  a very-long-chain (3R)-3-hydroxyacyl-CoA + NADP(+) = a very-long-chain 3-oxoacyl-CoA + NADPH + H(+) [RHEA:48680]
